Organism: Cyanidioschyzon merolae
Source: MapMan bin assignment (Mercator4 X4, Ensembl Plants 39)

Genes assigned to this bin (1):
- sdhB

MapMan bin: Cellular respiration > tricarboxylic acid cycle > succinate dehydrogenase complex > SDH2-type iron-sulphur component
Identifier: 2.3.6.2
Parent bin: Cellular respiration > tricarboxylic acid cycle > succinate dehydrogenase complex
